Fatty acid biosynthesis in Dickeya chrysanthemi Ech1591

Class: Lipid metabolism. Proteins placed by automatic annotation (unreviewed entries).

Member: enoyl-[acyl-carrier-protein] reductase (NADH) (EC 1.3.1.9). Genes: Dd1591_1747 (C6CFS3)
  a 2,3-saturated acyl-[ACP] + NAD(+) = a (2E)-enoyl-[ACP] + NADH + H(+) [RHEA:10240]
Member: beta-ketoacyl-[acyl-carrier-protein] synthase III (EC 2.3.1.180). Genes: fabH (Dd1591_1621, C6CFC4)
  malonyl-[ACP] + acetyl-CoA + H(+) = 3-oxobutanoyl-[ACP] + CO2 + CoA [RHEA:12080]
Member: 3-hydroxyacyl-[acyl-carrier-protein] dehydratase (EC 4.2.1.59); trans-2-decenoyl-[acyl-carrier-protein] isomerase (EC 5.3.3.14). Genes: fabA (Dd1591_1597, C6CFA0)
  a (3R)-hydroxyacyl-[ACP] = a (2E)-enoyl-[ACP] + H2O [RHEA:13097]
  (3R)-hydroxydecanoyl-[ACP] = (2E)-decenoyl-[ACP] + H2O [RHEA:41860]
  (2E)-decenoyl-[ACP] = (3Z)-decenoyl-[ACP] [RHEA:23568]
Member: 3-oxoacyl-[acyl-carrier-protein] reductase (EC 1.1.1.100). Genes: Dd1591_1623 (C6CFC6)
  a (3R)-hydroxyacyl-[ACP] + NADP(+) = a 3-oxoacyl-[ACP] + NADPH + H(+) [RHEA:17397]
Member: beta-ketoacyl-[acyl-carrier-protein] synthase I (EC 2.3.1.41). Genes: Dd1591_1359 (C6CEB1)
  a fatty acyl-[ACP] + malonyl-[ACP] + H(+) = a 3-oxoacyl-[ACP] + holo-[ACP] + CO2 [RHEA:22836]
  (3Z)-decenoyl-[ACP] + malonyl-[ACP] + H(+) = 3-oxo-(5Z)-dodecenoyl-[ACP] + holo-[ACP] + CO2 [RHEA:54940]
Member: beta-ketoacyl-[acyl-carrier-protein] synthase I (EC 2.3.1.41); beta-ketoacyl-[acyl-carrier-protein] synthase II (EC 2.3.1.179). Genes: Dd1591_1625 (C6CFC8), Dd1591_3323 (C6CIP3)
  a fatty acyl-[ACP] + malonyl-[ACP] + H(+) = a 3-oxoacyl-[ACP] + holo-[ACP] + CO2 [RHEA:22836]
  (9Z)-hexadecenoyl-[ACP] + malonyl-[ACP] + H(+) = 3-oxo-(11Z)-octadecenoyl-[ACP] + holo-[ACP] + CO2 [RHEA:55040]
Member: [acyl-carrier-protein] S-malonyltransferase (EC 2.3.1.39). Genes: Dd1591_1622 (C6CFC5), Dd1591_2605 (C6CM52)
  holo-[ACP] + malonyl-CoA = malonyl-[ACP] + CoA [RHEA:41792]
Other members. Genes: acpP (Dd1591_1624, C6CFC7), Dd1591_2480 (C6CL72), Dd1591_3841 (C6CMJ8)
